Isopentenyl diphosphate biosynthesis via DXP pathway in Palleronia marisminoris

Class: Isoprenoid biosynthesis. Proteins placed by automatic annotation (unreviewed entries).

Sub-pathway: isopentenyl diphosphate from 1-deoxy-D-xylulose 5-phosphate
Step 1 of 6: 1-deoxy-D-xylulose-5-phosphate reductoisomerase (EC 1.1.1.267). Genes: dxr (PAM7066_00108, A0A1Y5R8D5)
  2-C-methyl-D-erythritol 4-phosphate + NADP(+) = 1-deoxy-D-xylulose 5-phosphate + NADPH + H(+) [RHEA:13717]
Step 3 of 6: 4-(cytidine 5'-diphospho)-2-C-methyl-D-erythritol kinase (EC 2.7.1.148). Genes: ispE (PAM7066_02523, A0A1Y5T167)
  4-CDP-2-C-methyl-D-erythritol + ATP = 4-CDP-2-C-methyl-D-erythritol 2-phosphate + ADP + H(+) [RHEA:18437]
Step 4 of 6: 2-C-methyl-D-erythritol 2,4-cyclodiphosphate synthase (EC 4.6.1.12); 2-C-methyl-D-erythritol 4-phosphate cytidylyltransferase (EC 2.7.7.60). Genes: ispDF (PAM7066_02902, A0A1Y5T9V8)
  4-CDP-2-C-methyl-D-erythritol 2-phosphate = 2-C-methyl-D-erythritol 2,4-cyclic diphosphate + CMP [RHEA:23864]
  2-C-methyl-D-erythritol 4-phosphate + CTP + H(+) = 4-CDP-2-C-methyl-D-erythritol + diphosphate [RHEA:13429]
Step 5 of 6: (E)-4-hydroxy-3-methylbut-2-enyl-diphosphate synthase (flavodoxin) (EC 1.17.7.3). Genes: ispG (PAM7066_00419, A0A1Y5RGQ2)
  (2E)-4-hydroxy-3-methylbut-2-enyl diphosphate + oxidized [flavodoxin] + H2O + 2 H(+) = 2-C-methyl-D-erythritol 2,4-cyclic diphosphate + reduced [flavodoxin] [RHEA:43604]
Step 6 of 6: 4-hydroxy-3-methylbut-2-enyl diphosphate reductase (EC 1.17.7.4). Genes: ispH (PAM7066_02162, A0A1Y5SVN3)
  dimethylallyl diphosphate + 2 oxidized [2Fe-2S]-[ferredoxin] + H2O = (2E)-4-hydroxy-3-methylbut-2-enyl diphosphate + 2 reduced [2Fe-2S]-[ferredoxin] + 2 H(+) [RHEA:24825]
  isopentenyl diphosphate + 2 oxidized [2Fe-2S]-[ferredoxin] + H2O = (2E)-4-hydroxy-3-methylbut-2-enyl diphosphate + 2 reduced [2Fe-2S]-[ferredoxin] + 2 H(+) [RHEA:24488]
